Histidine metabolism in Achromobacter ruhlandii
Subsystem of 72557.38 (emmamglass/ProbioticsAndWomensHealth), a genome-scale metabolic model of Achromobacter ruhlandii. It holds 18 reactions and 35 genes.
The model file names no subsystems; reactions are grouped by the subsystem or pathway that their identifiers have in BiGG, VMH, KEGG or MetaCyc, so a group may be only a fragment of its pathway.
Gene identifiers with a prefix, such as adt:APT56_01685, appear to be sequence matches in KEGG and can belong to other species.

- 4-Imidazolone-5-propanoate + H2O → N-Formimino-L-glutamate in the cytosol. 4-imidazolone-5-propanoate amidohydrolase (EC 3.5.2.7), encoded by adt:APT56_01685 or samy:DB32_003808 or abi:Aboo_1291 or ppru:FDP22_05345.
- H2O + N-Formimino-L-glutamate ⇌ NH3 + N-Formyl-L-glutamate in the cytosol. N-Formimino-L-glutamate iminohydrolase (EC 3.5.3.13), encoded by mno:Mnod_1040.
- N-Formyl-L-glutamate + H2O ⇌ L-Glutamate + Formate in the cytosol. N-Formyl-L-glutamate amidohydrolase (EC 3.5.1.68), encoded by adt:APT56_08465 or adt:APT56_11370 or adt:APT56_10415.
- Formamide + L-Glutamate → N-Formimino-L-glutamate + H2O in the cytosol. N-Formimino-L-glutamate formiminohydrolase (EC 3.5.3.8), encoded by adt:APT56_12475.
- imidazole acetol-phosphate + L-Glutamate ⇌ 2-Oxoglutarate + L-histidinol-phosphate in the cytosol. 5-Amino-2-oxopentanoate:2-oxoglutarate aminotransferase (EC 2.6.1.9), encoded by cku:UL82_00420 or adt:APT56_01220 or adt:APT56_09540 or adt:APT56_07550.
- L-histidinol-phosphate + H2O → L-Histidinol + Phosphate in the cytosol. HISTIDPHOS-RXN (EC 3.1.3.15), encoded by adt:APT56_00085.
- NAD + L-Histidinol ⇌ NADH + H+ + L-Histidinal in the cytosol. Histidinol dehydrogenase (EC 1.1.1.23), encoded by axo:NH44784_020061.
- L-Histidinal + H2O + NAD ⇌ NADH + 2 H+ + L-Histidine in the cytosol. Histidinal dehydrogenase (EC 1.1.1.23), encoded by axo:NH44784_020061.
- L-Histidine + 3 S-Adenosyl-L-methionine ⇌ Hercynine + 3 S-Adenosyl-homocysteine + 3 H+ in the cytosol. S-adenosyl-L-methionine:L-histidine Nalpha-methyltransferase (EC 2.1.1.44), encoded by scl:sce7073 or alo:CRK56189 or hyr:BSY239_2998.
- L-Histidine → Urocanate + NH3 in the cytosol. L-Histidine Ammonia-Lyase (Urocanate-Forming) (EC 4.3.1.3), encoded by adt:APT56_01675 or cof:FOZ74_06770.
- 4-Imidazolone-5-propanoate ⇌ Urocanate + H2O in the cytosol. 4,5-Dihydro-4-oxo-5-imidazolepropanoate hydro-lyase (EC 4.2.1.49), encoded by adt:APT56_01665 or rsa:RSal33209_1322.
- Imidazole acetaldehyde + H2O + NAD ⇌ 4-Imidazoleacetate + NADH + 2 H+ in the cytosol. Imidazole acetaldehyde:NAD+ oxidoreductase (EC 1.2.1.3), encoded by sld:T261_0279 or adt:APT56_11500 or adt:APT56_21005.
- ATP + PRPP → PPi + H+ + Phosphoribosyl-ATP in the cytosol. Phosphoribosyladenosine Triphosphate:Pyrophosphate Phosphoribosyltransferase (EC 2.4.2.17), encoded by adt:APT56_01230 or adt:APT56_09565.
- Phosphoribosyl-ATP + H2O → PPi + 2 H+ + Phosphoribosyl-AMP in the cytosol. Phosphoribosyl-Atp Pyrophosphatase (EC 3.6.1.31), encoded by adt:APT56_01190.
- Phosphoribosyl-AMP + H2O ⇌ phosphoribosylformiminoaicar-phosphate in the cytosol. 1-(5-phospho-D-ribosyl)-AMP 1,6-hydrolase (EC 3.5.4.19), encoded by adt:APT56_01195.
- phosphoribosylformiminoaicar-phosphate ⇌ phosphoribulosylformimino-AICAR-phosphate in the cytosol. 1-(5-Phosphoribosyl)-5-[(5-Phosphoribosylamino)Methylideneamino]Imidazole-4-Carboxamide Ketol-Isomerase (EC 5.3.1.16), encoded by adt:APT56_01205.
- L-Glutamine + phosphoribulosylformimino-AICAR-phosphate → D-erythro-imidazol-glycerol-phosphate + L-Glutamate + H+ + AICAR in the cytosol. GLUTAMIDOTRANS-RXN (EC 2.4.2.-, 4.1.3.-, 4.3.2.10), encoded by axo:NH44784_020111 or rsy:RSUY_05230 or axo:NH44784_020091.
- D-erythro-imidazol-glycerol-phosphate → H2O + imidazole acetol-phosphate in the cytosol. D-erythro-1-(Imidazol-4-yl)glycerol 3-phosphate hydro-lyase (EC 4.2.1.19), encoded by axo:NH44784_020081 or nek:CGZ77_01175.

Genes: adt:APT56_00085, adt:APT56_01685, samy:DB32_003808, abi:Aboo_1291, ppru:FDP22_05345, adt:APT56_12475, adt:APT56_01195, cku:UL82_00420, adt:APT56_01220, adt:APT56_09540, adt:APT56_07550, adt:APT56_08465, adt:APT56_11370, adt:APT56_10415, adt:APT56_01190, adt:APT56_01205, sld:T261_0279, adt:APT56_11500, adt:APT56_21005, adt:APT56_01230, adt:APT56_09565, adt:APT56_01665, rsa:RSal33209_1322, scl:sce7073, alo:CRK56189, hyr:BSY239_2998, adt:APT56_01675, cof:FOZ74_06770, axo:NH44784_020061, axo:NH44784_020111, rsy:RSUY_05230, axo:NH44784_020091, axo:NH44784_020081, nek:CGZ77_01175, mno:Mnod_1040